Menaquinone biosynthesis in Catharus fuscescens

Class: Quinol/quinone metabolism. Proteins placed by automatic annotation (unreviewed entries).

Member: 4-hydroxybenzoate polyprenyltransferase (EC 2.5.1.39). Genes: Ubiad1 (CATFUS_R14041, A0A7L2DI36)
  menadiol + (2E,6E,10E)-geranylgeranyl diphosphate = menaquinol-4 + diphosphate [RHEA:74083]
  all-trans-decaprenyl diphosphate + 4-hydroxybenzoate = 4-hydroxy-3-(all-trans-decaprenyl)benzoate + diphosphate [RHEA:44564]
